# Vesicle trafficking > post-Golgi trafficking > vesicle tethering > RAB-GTPase activation

Organism: Davidia involucrata
Source: MapMan bin assignment (PLAZA 5.0)

Vesicle trafficking > post-Golgi trafficking > vesicle tethering > RAB-GTPase activation > RAB-GTPase-activating protein (RAB-GAP) (23):
- Dinv02488
- Dinv05090
- Dinv05093
- Dinv07829
- Dinv12927
- Dinv18364
- Dinv22293
- Dinv25436
- Dinv25935
- Dinv27221
- Dinv29234
- Dinv31380
- Dinv33899
- Dinv34647
- Dinv35368
- Dinv35690
- Dinv36521
- Dinv38216
- Dinv40724
- Dinv41170
- Dinv41505
- Dinv44162
- Dinv44167

Identifier: 22.3.4.2
Parent bin: Vesicle trafficking > post-Golgi trafficking > vesicle tethering
Child terms with annotated genes: Vesicle trafficking > post-Golgi trafficking > vesicle tethering > RAB-GTPase activation > RAB-GTPase-activating protein (RAB-GAP) (23)
